EMBL GEMs Pseudopelagicola gijangensis DSM 100564: Alternate Carbon Metabolism
Organism: Pseudopelagicola gijangensis DSM 100564
77 reactions and 80 genes.
The model file names no subsystems; reactions are grouped by the subsystem or pathway that their identifiers have in BiGG, VMH, KEGG or MetaCyc, so a group may be only a fragment of its pathway.

1. 2hh24dd hydratase
   H2O + 2-Hydroxyhepta-2-4-dienedioate => 2,4-Dihydroxyhept-2-enedioate  (cytosol)
   Genes: WP_073248780.1

2. 2,4-dihydroxyhept-2-ene-1,7-dioic acid aldolase, EC 4.1.2.52
   2,4-Dihydroxyhept-2-enedioate => Pyruvate + Succinic semialdehyde  (cytosol)
   Genes: WP_073248587.1

3. Methylisocitrate lyase, EC 4.1.3.30
   Methylisocitrate <=> Pyruvate + Succinate  (cytosol)
   Genes: WP_073250516.1

4. 3-oxoacid CoA-transferase (Succinyl-CoA: 3-methylbutanoate)
   Succinyl-CoA + 3-Methylbutanoic acid <=> Succinate + Isovaleryl-CoA  (cytosol)

5. 4-methyl-2-oxopentaoate dehydrogenase (ferredoxin)
   4-Methyl-2-oxopentanoate + Coenzyme A + Ferredoxin (oxidized form 4:2) <=> CO2 + H+ + Isovaleryl-CoA + Ferredoxin (reduced form 4:2)  (cytosol)

6. Pyruvate synthase
   2-Oxobutanoate + Coenzyme A + Ferredoxin (oxidized form 4:2) <=> CO2 + H+ + Propanoyl-CoA + Ferredoxin (reduced form 4:2)  (cytosol)

7. 3-methyl-2-oxopentanoate dehydrogenase (ferredoxin)
   (S)-3-Methyl-2-oxopentanoate + Coenzyme A + Ferredoxin (oxidized form 4:2) <=> CO2 + H+ + 2-Methylbutanoyl-CoA + Ferredoxin (reduced form 4:2)  (cytosol)

8. Phosphate acetyltransferase, EC 2.3.1.8
   Phosphate + Propanoyl-CoA => Coenzyme A + Propanoyl phosphate  (cytosol)
   Genes: WP_073250648.1

9. Propionate kinase, EC 2.7.2.15
   ADP + Propanoyl phosphate <=> ATP + Propionate (n-C3:0)  (cytosol)
   Genes: WP_073257004.1

10. Acetate-CoA ligase (ADP-forming), EC 6.2.1.13
   ATP + Coenzyme A + Propionate (n-C3:0) => ADP + Phosphate + Propanoyl-CoA  (cytosol)
   Genes: WP_073257027.1

11. 3-hydroxycinnamate hydroxylase, EC 1.14.13.127
   3-hydroxycinnamic acid + H+ + Nicotinamide adenine dinucleotide - reduced + O2 => 2,3-dihydroxicinnamic acid + H2O + Nicotinamide adenine dinucleotide  (cytosol)
   Genes: WP_073256588.1

12. 2,3-dihydroxycinnamate 1,2-dioxygenase, EC 1.13.11.16
   2,3-dihydroxicinnamic acid + O2 => H+ + 2-hydroxy-6-ketononatrienedioate  (cytosol)

13. 2-hydroxy-6-ketononotrienedioate hydrolase, EC 3.7.1.14
   H2O + 2-hydroxy-6-ketononatrienedioate => Fumarate + H+ + 2-Oxopent-4-enoate  (cytosol)
   Genes: WP_073251145.1

14. 2-oxopent-4-enoate hydratase, EC 4.2.1.80
   H2O + 2-Oxopent-4-enoate => 4-Hydroxy-2-oxopentanoate  (cytosol)
   Genes: WP_073248780.1

15. 4-hydroxy-2-oxopentanoate aldolase, EC 4.1.3.39
   4-Hydroxy-2-oxopentanoate => Acetaldehyde + Pyruvate  (cytosol)

16. Aldehyde dehydrogenase (acetaldehyde, NAD), EC 1.2.1.5
   Acetaldehyde + H2O + Nicotinamide adenine dinucleotide => Acetate + 2 H+ + Nicotinamide adenine dinucleotide - reduced  (cytosol)
   Genes: WP_073248385.1 or WP_073248748.1 or WP_073249212.1 or WP_073250720.1 or WP_073250784.1 or WP_073256329.1

17. Aldehyde dehydrogenase (acetaldehyde, NADP), EC 1.2.1.5
   Acetaldehyde + H2O + Nicotinamide adenine dinucleotide phosphate => Acetate + 2 H+ + Nicotinamide adenine dinucleotide phosphate - reduced  (cytosol)
   Genes: WP_073248385.1

18. 3-(3-hydroxy-phenyl)propionate hydroxylase, EC 1.14.13.127
   3-(3-hydroxy-phenyl)propionate + H+ + Nicotinamide adenine dinucleotide - reduced + O2 => 3-(2,3-Dihydroxyphenyl)propanoate + H2O + Nicotinamide adenine dinucleotide  (cytosol)
   Genes: WP_073256588.1

19. 2,3-dihydroxypheylpropionate 1,2-dioxygenase, EC 1.13.11.16
   3-(2,3-Dihydroxyphenyl)propanoate + O2 => H+ + 2-Hydroxy-6-oxonona-2,4-diene-1,9-dioate  (cytosol)

20. 2-hydroxy-6-ketonona-2,4-dienedioic acid hydrolase, EC 3.7.1.14
   H2O + 2-Hydroxy-6-oxonona-2,4-diene-1,9-dioate => H+ + 2-Oxopent-4-enoate + Succinate  (cytosol)
   Genes: WP_073251145.1

21. 5-dehydro-D-gluconate reductase, EC 1.1.1.69
   5-Dehydro-D-gluconate + H+ + Nicotinamide adenine dinucleotide phosphate - reduced <=> D-Gluconate + Nicotinamide adenine dinucleotide phosphate  (cytosol)
   Genes: WP_073251889.1 or WP_073257250.1

22. Arabinose-5-phosphate isomerase, EC 5.3.1.13
   D-Ribulose 5-phosphate <=> D-Arabinose 5-phosphate  (cytosol)
   Genes: WP_073255286.1

23. N-acetylmuramate 6-phosphate hydrolase, EC 4.2.1.126
   N-acetylmuramate 6-phosphate + H2O => N-Acetyl-D-glucosamine 6-phosphate + D-Lactate  (cytosol)
   Genes: WP_073251623.1

24. N-acetylglucosamine-6-phosphate deacetylase, EC 3.5.1.25
   N-Acetyl-D-glucosamine 6-phosphate + H2O => Acetate + D-Glucosamine 6-phosphate  (cytosol)
   Genes: WP_073251616.1

25. Alcohol dehydrogenase (methanol), EC 1.1.1.244
   Methanol + Nicotinamide adenine dinucleotide <=> Formaldehyde + H+ + Nicotinamide adenine dinucleotide - reduced  (cytosol)
   Genes: WP_073249137.1

26. Alcohol dehydrogenase (glycerol), EC 1.1.1.72
   D-Glyceraldehyde + H+ + Nicotinamide adenine dinucleotide - reduced <=> Glycerol + Nicotinamide adenine dinucleotide  (cytosol)
   Genes: WP_073249137.1 or WP_073252115.1

27. Glycerol kinase, EC 2.7.1.30
   ATP + Glycerol => ADP + Glycerol 3-phosphate + H+  (cytosol)
   Genes: WP_073251821.1

28. Glycerol-3-phosphate dehydrogenase (NADP), EC 1.1.1.94
   Glycerol 3-phosphate + Nicotinamide adenine dinucleotide phosphate <=> Dihydroxyacetone phosphate + H+ + Nicotinamide adenine dinucleotide phosphate - reduced  (cytosol)
   Genes: WP_073253552.1

29. Alcohol dehydrogenase (butanol), EC 1.1.1, 1.1.1.-
   Nicotinamide adenine dinucleotide + Butanol <=> Butanal + H+ + Nicotinamide adenine dinucleotide - reduced  (cytosol)
   Genes: WP_073249137.1 or WP_073256891.1

30. Aldehyde dehydrogenase (butanal, NAD)
   Butanal + H2O + Nicotinamide adenine dinucleotide => Butyrate (n-C4:0) + 2 H+ + Nicotinamide adenine dinucleotide - reduced  (cytosol)
   Genes: WP_073248748.1

31. Aldehyde dehydrogenase (propanal, NADP)
   H2O + Nicotinamide adenine dinucleotide phosphate + Propanal => 2 H+ + Nicotinamide adenine dinucleotide phosphate - reduced + Propionate (n-C3:0)  (cytosol)
   Genes: WP_073248385.1

32. Allantoate amidohydrolase, EC 3.5.3.9
   Allantoate + 2 H+ + 2 H2O => CO2 + 2 Ammonium + (-)-Ureidoglycolate  (cytosol)
   Genes: WP_073254002.1

33. L-fucose isomerase, EC 5.3.1.3
   D Arabinose <=> D-Ribulose  (cytosol)
   Genes: WP_073253423.1

34. 3,5-cyclic-nucleotide phosphodiesterase
   H2O + Cyclic diguanosine monophosphate => H+ + 5-Phosphoguanylyl(3->5)guanosine  (cytosol)
   Genes: WP_073251103.1 or WP_073251175.1 or WP_073252690.1 or WP_073252920.1 or WP_073253839.1 or WP_073253867.1

35. Cytidine hydrolase, EC 3.2.2.8
   Cytidine + H2O => Cytosine + D-Ribose  (cytosol)
   Genes: WP_073251004.1

36. Ribokinase, EC 2.7.1.15
   ATP + D-Ribose => ADP + H+ + Alpha-D-Ribose 5-phosphate  (cytosol)
   Genes: WP_073253418.1

37. Phosphopentomutase, EC 5.4.2, 5.4.2.2, 5.4.2.7
   Alpha-D-Ribose 1-phosphate <=> Alpha-D-Ribose 5-phosphate  (cytosol)
   Genes: WP_073254615.1

38. Formyl-CoA Transferase, EC 2.8.3.16
   Formyl-CoA + Oxalate <=> Formate + Oxalyl-CoA  (cytosol)
   Genes: WP_073248742.1

39. Hydroxypyruvate isomerase, EC 5.3.1.22
   Hydroxypyruvate <=> 2-Hydroxy-3-oxopropanoate  (cytosol)
   Genes: WP_073248419.1

40. Tartronate semialdehyde reductase, EC 1.1.1.60
   2-Hydroxy-3-oxopropanoate + H+ + Nicotinamide adenine dinucleotide - reduced <=> (R)-Glycerate + Nicotinamide adenine dinucleotide  (cytosol)
   Genes: WP_073248853.1 or WP_073255796.1

41. Hydroxypyruvate reductase (NADH), EC 1.1.1.81
   H+ + Hydroxypyruvate + Nicotinamide adenine dinucleotide - reduced => (R)-Glycerate + Nicotinamide adenine dinucleotide  (cytosol)
   Genes: WP_073248999.1 or WP_073250507.1 or WP_073255732.1 or WP_073256041.1 or WP_083599204.1

42. Hydroxypyruvate reductase (NADPH), EC 1.1.1.81
   H+ + Hydroxypyruvate + Nicotinamide adenine dinucleotide phosphate - reduced => (R)-Glycerate + Nicotinamide adenine dinucleotide phosphate  (cytosol)
   Genes: WP_073248999.1 or WP_073250507.1 or WP_083599204.1

43. L-idonate 5-dehydrogenase, EC 1.1.1.366
   5-Dehydro-D-gluconate + H+ + Nicotinamide adenine dinucleotide - reduced <=> L-Idonate + Nicotinamide adenine dinucleotide  (cytosol)

44. Ketoinositol reductase
   Myo-Inositol + Nicotinamide adenine dinucleotide phosphate <=> H+ + Nicotinamide adenine dinucleotide phosphate - reduced + 2-Inosose  (cytosol)
   Genes: WP_073256403.1

45. Lactaldehyde dehydrogenase, EC 1.2.1.22
   H2O + L-Lactaldehyde + Nicotinamide adenine dinucleotide => 2 H+ + L-Lactate + Nicotinamide adenine dinucleotide - reduced  (cytosol)
   Genes: WP_073248385.1 or WP_073248748.1 or WP_073250784.1 or WP_073252115.1 or WP_073256891.1

46. Lacaldehyde reductase (S-propane-1,2-diol forming), EC 1.1.1.77
   H+ + L-Lactaldehyde + Nicotinamide adenine dinucleotide - reduced <=> (S)-Propane-1,2-diol + Nicotinamide adenine dinucleotide  (cytosol)

47. 2-methylcitrate dehydratase, EC 4.2.1.79
   2-Methylcitrate => Cis-2-Methylaconitate + H2O  (cytosol)

48. 2-methylisocitrate dehydratase, EC 4.2.1.99
   Cis-2-Methylaconitate + H2O <=> Methylisocitrate  (cytosol)
   Genes: WP_073248542.1 or WP_073249566.1

49. Methylmalonyl-CoA mutase
   Succinyl-CoA => (S)-Methylmalonyl-CoA  (cytosol)
   Genes: WP_073254238.1

50. Methylmalonyl-CoA decarboxylase, EC 4.1.1.9
   H+ + (S)-Methylmalonyl-CoA => CO2 + Propanoyl-CoA  (cytosol)

51. Methylmalonyl-CoA epimerase, EC 5.1.99.1
   (R)-Methylmalonyl-CoA <=> (S)-Methylmalonyl-CoA  (cytosol)
   Genes: WP_073252378.1 or WP_073255095.1

52. Methylmalonyl-CoA mutase, EC 5.4.99.2
   Succinyl-CoA => (R)-Methylmalonyl-CoA  (cytosol)
   Genes: WP_073254238.1

53. Phenylacetate-CoA ligase, EC 6.2.1.30
   ATP + Coenzyme A + Phenylacetic acid => AMP + Phenylacetyl-CoA + Diphosphate  (cytosol)
   Genes: WP_073252197.1 or WP_073254170.1

54. Ring 1,2-phenylacetyl-CoA epoxidase (NADPH)
   H+ + Nicotinamide adenine dinucleotide phosphate - reduced + O2 + Phenylacetyl-CoA => H2O + Nicotinamide adenine dinucleotide phosphate + Ring 1,2-epoxyphenylacetyl-CoA  (cytosol)

55. Ring 1,2-epoxyphenylacetyl-CoA isomerase (oxepin-CoA forming)
   Ring 1,2-epoxyphenylacetyl-CoA <=> 2-oxepin-2(3H)-ylideneacetyl-CoA  (cytosol)
   Genes: WP_073252193.1

56. Oxepin-CoA hydrolase/ 3-oxo-5,6-dehydrosuberyl-CoA semialdehyde dehydrogenase (NADP+)
   2-oxepin-2(3H)-ylideneacetyl-CoA + 2 H2O + Nicotinamide adenine dinucleotide phosphate => 3-oxo-5,6-dehydrosuberyl-CoA + 2 H+ + Nicotinamide adenine dinucleotide phosphate - reduced  (cytosol)
   Genes: WP_073252402.1

57. 3-oxo-5,6-dehydrosuberyl-CoA thiolase, EC 2.3.1.223
   3-oxo-5,6-dehydrosuberyl-CoA + Coenzyme A => 2,3-dehydroadipyl-CoA + Acetyl-CoA  (cytosol)
   Genes: WP_073252193.1 and WP_073252215.1

58. 2,3-dehydroadipyl-CoA hydratase, EC 4.2.1.17
   2,3-dehydroadipyl-CoA + H2O <=> (3S)-3-Hydroxyadipyl-CoA  (cytosol)
   Genes: WP_073251161.1 or WP_073252709.1

59. 3-hydroxyadipyl-CoA dehydrogenase (NAD+), EC 1.1.1.35
   (3S)-3-Hydroxyadipyl-CoA + Nicotinamide adenine dinucleotide <=> H+ + Nicotinamide adenine dinucleotide - reduced + 3-Oxoadipyl-CoA  (cytosol)
   Genes: WP_073248754.1

60. Phosphoglycolate phosphatase, EC 3.1.3.18
   2-Phosphoglycolate + H2O => Glycolate + Phosphate  (cytosol)
   Genes: WP_073249286.1 or WP_073251598.1 or WP_073252517.1 or WP_073252693.1

61. Glycolate oxidase
   Glycolate + Ubiquinone-8 => Glyoxylate + Ubiquinol-8  (cytosol)
   Genes: WP_073251808.1 or (WP_073248469.1 and WP_073248707.1) or (WP_073248469.1 and WP_073248470.1 and WP_073248707.1)

62. Glycolate oxidase
   Glycolate + Menaquinone 8 => Glyoxylate + Menaquinol 8  (cytosol)
   Genes: WP_073251808.1 or (WP_073248469.1 and WP_073248707.1) or (WP_073248469.1 and WP_073248470.1 and WP_073248707.1)

63. Glycolate oxidase
   2-Demethylmenaquinone 8 + Glycolate => 2-Demethylmenaquinol 8 + Glyoxylate  (cytosol)
   Genes: WP_073251808.1 or (WP_073248469.1 and WP_073248707.1) or (WP_073248469.1 and WP_073248470.1 and WP_073248707.1)

64. Phosphoglucomutase, EC 5.4.2.5
   D-Glucose 1-phosphate <=> D-Glucose 6-phosphate  (cytosol)

65. Phosphomannomutase, EC 5.4.2.8
   D-Mannose 1-phosphate <=> D-Mannose 6-phosphate  (cytosol)
   Genes: WP_073250253.1

66. Phosphopentomutase 2 (deoxyribose), EC 5.4.2.7
   2-Deoxy-D-ribose 1-phosphate <=> 2-Deoxy-D-ribose 5-phosphate  (cytosol)
   Genes: WP_073254615.1

67. Deoxyribose-phosphate aldolase, EC 4.1.2.4
   2-Deoxy-D-ribose 5-phosphate => Acetaldehyde + Glyceraldehyde 3-phosphate  (cytosol)
   Genes: WP_073248387.1

68. UDPglucose 4-epimerase, EC 5.1.3.2
   UDPglucose <=> UDPgalactose  (cytosol)
   Genes: WP_073249155.1 or WP_073251793.1 or WP_073255257.1

69. Uridine hydrolase, EC 3.2.2.3
   H2O + Uridine => D-Ribose + Uracil  (cytosol)
   Genes: WP_073251004.1

70. Xylose isomerase, EC 5.3.1.5
   D-Xylose <=> D-Xylulose  (cytosol)
   Genes: WP_073248877.1

71. Xylulokinase, EC 2.7.1.17
   ATP + D-Xylulose => ADP + H+ + D-Xylulose 5-phosphate  (cytosol)
   Genes: WP_073248879.1 or WP_073252046.1

72. Xylose isomerase, EC 5.3.1.5
   D-Glucose <=> D-Fructose  (cytosol)
   Genes: WP_073248877.1

73. Hexokinase (D-fructose:ATP), EC 2.7.1.4
   ATP + D-Fructose => ADP + D-Fructose 6-phosphate + H+  (cytosol)
   Genes: WP_073251825.1 or WP_073255894.1

74. Gamma-glutamyl-gamma aminobutyric acid dehydrogenase, EC 1.2.1.-
   Gamma-glutamyl-gamma-butyraldehyde + H2O + Nicotinamide adenine dinucleotide phosphate <=> Gamma-glutamyl-gamma aminobutyric acid + 2 H+ + Nicotinamide adenine dinucleotide phosphate - reduced  (cytosol)
   Genes: WP_073249212.1 or WP_073250784.1

75. Gamma-glutamyl-gamma-aminobutyric acid hydrolase, EC 3.5.1.94
   Gamma-glutamyl-gamma aminobutyric acid + H2O => 4-Aminobutanoate + L-Glutamate  (cytosol)
   Genes: WP_073252641.1

76. Gamma glutamyl putrescine synthase, EC 6.3.1.11
   ATP + L-Glutamate + Putrescine => ADP + Gamma-glutamyl-putrescine + H+ + Phosphate  (cytosol)
   Genes: WP_073249360.1 or WP_073249364.1

77. Gamma glutamyl putrescine oxidase
   Gamma-glutamyl-putrescine + H2O + O2 => Gamma-glutamyl-gamma-butyraldehyde + Hydrogen peroxide + Ammonium  (cytosol)
   Genes: WP_073249358.1